Organism: Vibrio anguillarum M3, genome GCF_000462975.1 (Gammaproteobacteria); 2 of 3 orthologous groups of one pathway present.

- LipA, Lipoate synthase (COG0320; EC 2.8.1.8): N175_RS10545 (WP_013857343.1, 322 aa)
- LipB, Lipoate-protein ligase B (COG0321; EC 2.3.1.181): N175_RS10540 (WP_013857342.1, 217 aa)
Not found in this genome: LplA (COG0095)

Pathway or system: Lipoate biosynthesis.
